Peptidoglycan recycling in Fischerella major NIES-592

Class: Cell wall biogenesis. Proteins placed by automatic annotation (unreviewed entries).

Member: anhydro-N-acetylmuramic acid kinase (EC 2.7.1.170). Genes: anmK (NIES592_18785, A0A1U7GVU5)
  1,6-anhydro-N-acetyl-beta-muramate + ATP + H2O = N-acetyl-D-muramate 6-phosphate + ADP + H(+) [RHEA:24952]
